Pathway: O-Antigen nucleotide sugar biosynthesis - Acidithiobacillus ferruginosus
KEGG pathway afer00541
Organism: Acidithiobacillus ferruginosus (Prokaryotes > Bacteria > other Pseudomonadota > Acidithiobacillus)
Projected from a reference pathway through KEGG orthologs, so not all of it need apply to this organism.
Only part of this genome's gene assignments is listed here.
Class: Metabolism > Glycan biosynthesis and metabolism

## Reactions
* dTDP-glucose => dTDP-4-oxo-6-deoxy-D-glucose. dTDP-glucose <=> dTDP-4-oxo-6-deoxy-D-glucose + H2O (R06513, EC 4.2.1.46). Catalysed by dTDP-glucose 4,6-dehydratase: rfbB (HF292_002940).
* 3-Deoxy-D-manno-octulosonate => CMP-3-deoxy-D-manno-octulosonate. CTP + 3-Deoxy-D-manno-octulosonate <=> Diphosphate + CMP-3-deoxy-D-manno-octulosonate (R03351, EC 2.7.7.38). Catalysed by 3-deoxy-manno-octulosonate cytidylyltransferase (CMP-KDO synthetase): kdsB (HF292_003190).
* GDP-mannose => GDP-4-dehydro-6-deoxy-D-mannose. GDP-mannose <=> GDP-4-dehydro-6-deoxy-D-mannose + H2O (R00888, EC 4.2.1.47). Catalysed by GDPmannose 4,6-dehydratase: gmd (HF292_014845).
* D-Glucose 1-phosphate <=> UDP-glucose. UTP + D-Glucose 1-phosphate <=> Diphosphate + UDP-glucose (R00289, EC 2.7.7.9). Catalysed by UTP--glucose-1-phosphate uridylyltransferase: galU (HF292_002960).
* N-Acetyl-alpha-D-glucosamine 1-phosphate => UDP-N-acetyl-alpha-D-glucosamine. UTP + N-Acetyl-alpha-D-glucosamine 1-phosphate <=> Diphosphate + UDP-N-acetyl-alpha-D-glucosamine (R00416, EC 2.7.7.23). Catalysed by bifunctional UDP-N-acetylglucosamine pyrophosphorylase / glucosamine-1-phosphate N-acetyltransferase: glmU (HF292_014325).

## Modules complete in this genome
* GDP-D-Rha biosynthesis, GDP-Man => GDP-D-Rha (M01018)
